Nitrate reduction (assimilation) in Yersinia thracica

Class: Nitrogen metabolism. Proteins placed by automatic annotation (unreviewed entries).

Member: nitrite reductase (cytochrome; ammonia-forming) (EC 1.7.2.2). Genes: nrfA (ERS008472_03212, A0A0T9QFY9)
  6 Fe(III)-[cytochrome c] + NH4(+) + 2 H2O = 6 Fe(II)-[cytochrome c] + nitrite + 8 H(+) [RHEA:13089]
Other members. Genes: nirB (ERS008472_03635, A0A0T9QRI2)
